# alpha-Linolenic acid metabolism - Hydrogenophaga taeniospiralis
KEGG pathway htn00592
Organism: Hydrogenophaga taeniospiralis (Prokaryotes > Bacteria > Betaproteobacteria > Hydrogenophaga)
Projected from a reference pathway through KEGG orthologs, so not all of it need apply to this organism.
Class: Metabolism > Lipid metabolism

## Reactions
3-Oxo-OPC8-CoA => OPC6-CoA. OPC6-CoA + Acetyl-CoA <=> CoA + 3-Oxo-OPC8-CoA (R07891, EC 2.3.1.16). Catalysed by acetyl-CoA acyltransferase: KI616_20440, KI616_21675, KI616_23545.
3-Oxo-OPC6-CoA => OPC4-CoA. OPC4-CoA + Acetyl-CoA <=> CoA + 3-Oxo-OPC6-CoA (R07895, EC 2.3.1.16). Catalysed by acetyl-CoA acyltransferase: KI616_20440, KI616_21675, KI616_23545.
3-Oxo-OPC4-CoA => (+)-7-Isojasmonic acid CoA. (+)-7-Isojasmonic acid CoA + Acetyl-CoA <=> CoA + 3-Oxo-OPC4-CoA (R07899, EC 2.3.1.16). Catalysed by acetyl-CoA acyltransferase: KI616_20440, KI616_21675, KI616_23545.
